Organism: Cenchrus purpureus
Source: MapMan bin assignment (PLAZA 5.0)

Genes assigned to this bin (3):
- GWHGAORA005912
- GWHGAORA027419
- GWHGAORA049974

MapMan bin: Multi-process regulation > TOR (Target Of Rapamycin) signalling > TOR kinase substrates > TOR-dependent ribosomal protein S6 kinase (S6K)
Identifier: 27.10.2.1
Parent bin: Multi-process regulation > TOR (Target Of Rapamycin) signalling > TOR kinase substrates
